Glutamate metabolism in Streptomyces griseoruber NRRL B 1818
Subsystem of EMBL GEMs Streptomyces griseoruber NRRL B 1818, a genome-scale metabolic model of Streptomyces griseoruber NRRL B 1818. It holds 6 reactions and 13 genes.
The model file names no subsystems; reactions are grouped by the subsystem or pathway that their identifiers have in BiGG, VMH, KEGG or MetaCyc, so a group may be only a fragment of its pathway.

1. Glutamine synthetase (GLNS), EC 6.3.1.2
   ATP + L-Glutamate + Ammonium => ADP + L-Glutamine + H+ + Phosphate  (cytosol)
   Genes: WP_055633179.1 or WP_055637955.1 or (WP_055632609.1 and WP_055634019.1 and WP_055636359.1 and WP_055637077.1)

2. Glutaminase (GLUN), EC 6.3.5.5
   L-Glutamine + H2O => L-Glutamate + Ammonium  (cytosol)
   Genes: WP_055636166.1

3. Glutamate Decarboxylase (GLUDC), EC 4.1.1.15
   L-Glutamate + H+ => 4-Aminobutanoate + CO2  (cytosol)
   Genes: WP_055638251.1

4. Glutamate dehydrogenase  NAD (GLUDxi), EC 1.4.1.4
   L-Glutamate + H2O + NAD+ => 2-Oxoglutarate + H+ + NADH + Ammonium  (cytosol)
   Genes: WP_055637759.1 or WP_055638303.1

5. Glutamate dehydrogenase (NADP) (GLUDy), EC 1.4.1.4
   L-Glutamate + H2O + NADP+ <=> 2-Oxoglutarate + H+ + NADPH + Ammonium  (cytosol)
   Genes: WP_055633732.1

6. Glutamate synthase (NADPH) (GLUSy), EC 1.4.1.13
   2-Oxoglutarate + L-Glutamine + H+ + NADPH => 2 L-Glutamate + NADP+  (cytosol)
   Genes: WP_055638178.1 and WP_079061488.1

Genes: WP_055633179.1, WP_055637955.1, WP_055632609.1, WP_055634019.1, WP_055636359.1, WP_055637077.1, WP_055638251.1, WP_055637759.1, WP_055638303.1, WP_055633732.1, WP_055636166.1, WP_055638178.1, WP_079061488.1